Phenylacetate degradation in Paralcaligenes ureilyticus

Class: Aromatic compound metabolism. Proteins placed by automatic annotation (unreviewed entries).

Member: phenylacetate--CoA ligase (EC 6.2.1.30). Genes: EDC26_107210 (A0A4R3M3D6)
  2-phenylacetate + ATP + CoA = phenylacetyl-CoA + AMP + diphosphate [RHEA:20956]
